A KEGG organism pathway
Organism: Pannonibacter phragmitetus (Prokaryotes > Bacteria > Alphaproteobacteria > Pannonibacter)
Genes are placed on KEGG's reference pathway by orthology. The organism may not use every step.

Genes:
* APZ00_09500: 5-formyltetrahydrofolate cyclo-ligase [K01934; EC 6.3.3.2]
* APZ00_14515: diacylglycerol kinase [K00287; EC 1.5.1.3]
* APZ00_03870: serine hydroxymethyltransferase [K00600; EC 2.1.2.1]
* glyA (APZ00_21015): serine hydroxymethyltransferase [K00600; EC 2.1.2.1]
* glyA (APZ00_22035): serine hydroxymethyltransferase [K00600; EC 2.1.2.1]
* APZ00_14505: thymidylate synthase [K00560; EC 2.1.1.45]
* APZ00_14215: methionine synthase [K00548; EC 2.1.1.13]

The pathway described above: Folate transport and metabolism - Pannonibacter phragmitetus
KEGG pathway pphr04981
Class: Organismal Systems > Digestive system
